Cell cycle organisation > mitosis and meiosis > meiotic recombination > meiotic double strand break initiation > meiotic topoisomerase-VI complex > accessory component RHL1
Sorghum bicolor, MapMan bin assignment (PLAZA 5.0)

Identifier: 13.3.5.2.1.4
Parent bin: Cell cycle organisation > mitosis and meiosis > meiotic recombination > meiotic double strand break initiation > meiotic topoisomerase-VI complex

Genes assigned to this bin (1):
- LOC8066392 (DNA-binding protein RHL1)
